External stimuli response > symbiont > solute transport
Oryza brachyantha, MapMan bin assignment (PLAZA 5.0)

Identifier: 26.10.4
Parent bin: External stimuli response > symbiont
Child terms with annotated genes: External stimuli response > symbiont > solute transport > lipid transporter (STR) (2)

External stimuli response > symbiont > solute transport > lipid transporter (STR) (2):
- LOC102713200 (ABC transporter G family member STR2-like)
- OB09G16270
